Vitamin digestion and absorption - Chamaea fasciata (wrentit)
KEGG pathway cfai04977
Organism: Chamaea fasciata (wrentit) (Eukaryotes > Animals > Birds > Passeriformes)
Projected from a reference pathway through KEGG orthologs, so not all of it need apply to this organism.
Only part of this genome's gene assignments is listed here.
Class: Organismal Systems > Digestive system

## Interactions and regulation (reference wiring, genes placed by orthology)
CUBN binds AMN.
Cyanocobalamin/Methylcobalamin/Cobamide coenzyme binds CUBN.
Cyanocobalamin/Methylcobalamin/Cobamide coenzyme binds MMACHC.
Retinol binds RBP2.

## Genes
LRAT (136291230): phosphatidylcholine-retinol O-acyltransferase [K00678; EC 2.3.1.135]
BTD (136296129): biotinidase [K01435; EC 3.5.1.12]
ABCC1 (136297899): ATP-binding cassette, subfamily C (CFTR/MRP), member 1 [K05665; EC 7.6.2.3]
ABCD4 (136292582): ATP-binding cassette, subfamily D (ALD), member 4 [K05678; EC 7.6.2.8]
APOA1 (136300832): apolipoprotein A-I [K08757]
APOA4 (136300791): apolipoprotein A-IV [K08760]
SCARB1 (136298701): scavenger receptor class B, member 1 [K13885]
SLC5A6 (136287449): solute carrier family 5 (sodium-dependent multivitamin transporter), member 6 [K14386]
APOB (136287346): apolipoprotein B [K14462]
136285037: glutamate carboxypeptidase II (folate hydrolase 1) [K14592; EC 3.4.17.21]
SLC19A1 (136293070): solute carrier family 19 (folate transporter), member 1 [K14609]
SLC19A2 (136284812): solute carrier family 19 (thiamine transporter), member 2/3 [K14610]
136295020: solute carrier family 19 (thiamine transporter), member 2/3 [K14610]
136290232: solute carrier family 23 (nucleobase transporter), member 1 [K14611]
SLC23A1 (136297232): solute carrier family 23 (nucleobase transporter), member 1 [K14611]
SLC46A1 (136299843): MFS transporter, PCFT/HCP family, solute carrier family 46 (folate transporter), member 1 [K14613]
CUBN (136298004): cubilin [K14616]
LMBRD1 (136287213): LMBR1 domain-containing protein 1 [K14617]
MMACHC (136294706): cyanocobalamin reductase (cyanide-eliminating) / alkylcobalamin dealkylase [K14618; EC 1.16.1.6, 2.5.1.151]
SLC52A3 (136298382): riboflavin transporter 2 [K14620]
PLB1 (136287648): phospholipase B1, membrane-associated [K14621; EC 3.1.1.4, 3.1.1.5]
RBP2 (136295284): retinol binding protein 2 [K14622]
AMN (136292731): protein amnionless [K18259]
